# Transcriptional misregulation in cancer - Saimiri boliviensis boliviensis (Bolivian squirrel monkey)
KEGG pathway sbq05202
Organism: Saimiri boliviensis boliviensis (Bolivian squirrel monkey) (Eukaryotes > Animals > Mammals > Primates)
Genes are placed on KEGG's reference pathway by orthology. The organism may not use every step.
Class: Human Diseases > Cancer: overview

In tumor cells, genes encoding transcription factors (TFs) are often amplified, deleted, rearranged via chromosomal translocation and inversion, or subjected to point mutations that result in a gain- or loss-of- function. In hematopoietic cancers and solid tumors, the translocations and inversions increase or deregulate transcription of the oncogene. Recurrent chromosome translocations generate novel fusion oncoproteins, which are common in myeloid cancers and soft-tissue sarcomas. The fusion proteins have aberrant transcriptional function compared to their wild-type counterparts. These fusion transcription factors alter expression of target genes, and thereby result in a variety of altered cellular properties that contribute to the tumourigenic process.

Interactions and regulation (reference wiring, genes placed by orthology)
Key: -> activation, -| inhibition, => induced expression, =| repressed expression, --- binding, -+- dissociation, ..> indirect effect, -/- lost interaction, ... state change.
SP1 --- ZBTB17
CEBPA => PER2
LYL1 --- TCF3
SPI1 => CD14; ITGAM; 101027415 [FCGR1A]
RXRA/RXRB/RXRG --- PPARG
SIN3A --- NCOR1
NFKBIZ --- NFKB1/RELA

Genes
HPGD (101040274): 15-hydroxyprostaglandin dehydrogenase [NAD(+)] [K00069; EC 1.1.1.141]
FUT8 (101029110): glycoprotein 6-alpha-L-fucosyltransferase [K00717; EC 2.4.1.68]
ELANE (101030517): neutrophil elastase [K01327; EC 3.4.21.37]
PLAT (101046492): tissue-type plasminogen activator [K01343; EC 3.4.21.68]
PLAU (101045946): urokinase-type plasminogen activator [K01348; EC 3.4.21.73]
GZMB (101039443): granzyme B [K01353; EC 3.4.21.79]
MMP3 (101051562): stromelysin-1 [K01394; EC 3.4.24.17]
MMP9 (101036569): matrix metalloproteinase-9 [K01403; EC 3.4.24.35]
WNT16 (101032778): protein Wnt-16 isoform X1 [K01558]
BAX (101050177): apoptosis regulator BAX [K02159]
BCL2A1 (101035629): hematopoietic Bcl-2-related protein A1 [K02162]
CDK9 (101040847): cyclin-dependent kinase 9 [K02211; EC 2.7.11.22, 2.7.11.23]
NFKB1 (101035787): nuclear factor NF-kappa-B p105 subunit isoform X1 [K02580]
NGFR (101047376): tumor necrosis factor receptor superfamily member 16 [K02583]
PER2 (101053996): period circadian protein homolog 2 [K02633]
CD40 (101037196): tumor necrosis factor receptor superfamily member 5 isoform X1 [K03160]
TRAF1 (101041198): TNF receptor-associated factor 1 [K03172]
NTRK1 (101035626): high affinity nerve growth factor receptor isoform X2 [K03176; EC 2.7.10.1]
ETV6 (101034650): transcription factor ETV6 [K03211]
ETV7 (101038400): transcription factor ETV7 isoform X1 [K03211]
POLK (101034259): DNA polymerase kappa [K03511; EC 2.7.7.7]
PDGFA (101034511): platelet-derived growth factor subunit A isoform X6 [K04359]
ELK4 (101035410): ETS domain-containing protein Elk-4 isoform X1 [K04376]
MYC (101047066): myc proto-oncogene protein isoform X2 [K04377]
IL1R2 (101032260): LOW QUALITY PROTEIN: interleukin-1 receptor type 2 [K04387]
TGFBR2 (101034142): TGF-beta receptor type-2 isoform X2 [K04388; EC 2.7.11.30]
CD14 (101051835): monocyte differentiation antigen CD14 [K04391]
GADD45B (101030208): growth arrest and DNA damage-inducible protein GADD45 beta [K04402]
GADD45G (101039106): growth arrest and DNA damage-inducible protein GADD45 gamma [K04402]
GADD45A (101047513): growth arrest and DNA damage-inducible protein GADD45 alpha [K04402]
TP53 (101043647): cellular tumor antigen p53 [K04451]
DDIT3 (104651132): DNA damage-inducible transcript 3 protein [K04452]
MAX (101027820): protein max isoform X2 [K04453]
MEF2C (101029713): myocyte-specific enhancer factor 2C isoform X1 [K04454]
BCL2L1 (101039294): bcl-2-like protein 1 isoform X1 [K04570]
NCOR1 (101045587): nuclear receptor corepressor 1 isoform X7 [K04650]
SMAD1 (101036852): mothers against decapentaplegic homolog 1 [K04676]
SP1 (101048381): transcription factor Sp1 [K04684]
ATM (101040534): serine-protein kinase ATM [K04728; EC 2.7.11.1]
RELA (101035406): transcription factor p65 [K04735]
IL3 (101043897): interleukin-3 [K04736]
IL2RB (101030332): interleukin-2 receptor subunit beta [K05069]
IGF1R (101039763): insulin-like growth factor 1 receptor isoform X1 [K05087; EC 2.7.10.1]
CSF1R (101043573): macrophage colony-stimulating factor 1 receptor [K05090; EC 2.7.10.1]
FLT3 (101027591): receptor-type tyrosine-protein kinase FLT3 [K05092; EC 2.7.10.1]
FLT1 (101053773): vascular endothelial growth factor receptor 1 [K05096; EC 2.7.10.1]
MET (101038696): hepatocyte growth factor receptor isoform X2 [K05099; EC 2.7.10.1]
GRIA3 (101030124): glutamate receptor 3 isoform X2 [K05199]
101046624: neutrophil defensin 1-like isoform X2 [K05230]
101047148: defensin-5 [K05230]
101049999: neutrophil defensin 4 [K05230]
101050964: theta defensin subunit A-like [K05230]
104650356: theta defensin subunit A-like [K05230]
104650357: defensin-5-like [K05230]
IL6 (101034757): interleukin-6 [K05405]
CD86 (101043934): T-lymphocyte activation antigen CD86 isoform X1 [K05413]
CSF2 (101043583): granulocyte-macrophage colony-stimulating factor [K05427]
IGF1 (101036963): insulin-like growth factor I isoform X3 [K05459]
PTK2 (101052217): focal adhesion kinase 1 [K05725; EC 2.7.10.2]
PTCRA (101052424): pre T-cell antigen receptor alpha [K06056]
HDAC1 (101039964): histone deacetylase 1 [K06067; EC 3.5.1.98]
HDAC2 (101041477): histone deacetylase 2 [K06067; EC 3.5.1.98]
ITGAM (101035688): integrin alpha-M isoform X1 [K06461]
101027415: LOW QUALITY PROTEIN: high affinity immunoglobulin gamma Fc receptor I-like [K06498]
PROM1 (101037376): prominin-1 [K06532]
TSPAN7 (101049237): tetraspanin-7 [K06571]
ITGB7 (101028462): integrin beta-7 [K06590]
CDKN2C (101041782): cyclin-dependent kinase 4 inhibitor C [K06622]
CDKN1B (101030975): cyclin-dependent kinase inhibitor 1B [K06624]
CDKN1A (101041919): cyclin-dependent kinase inhibitor 1 isoform X2 [K06625]
CCNA1 (101040909): cyclin-A1 [K06627]
CCNA2 (104652690): cyclin-A2 [K06627]
MDM2 (101036938): E3 ubiquitin-protein ligase Mdm2 [K06643; EC 2.3.2.27]
101033685: immunoglobulin heavy chain [K06856]
101040997: immunoglobulin heavy chain [K06856]
101041646: immunoglobulin heavy chain [K06856]
101054381: immunoglobulin heavy chain [K06856]
FOXO1 (101053657): forkhead box protein O1 [K07201]
HHEX (101049534): hematopoietically-expressed homeobox protein HHEX [K08024]
RUNX1 (101047789): runt-related transcription factor 1 [K08367]
RXRA (101044148): retinoic acid receptor RXR-alpha [K08524]
RXRB (101040304): retinoic acid receptor RXR-beta isoform X1 [K08525]
RXRG (101040247): retinoic acid receptor RXR-gamma isoform X1 [K08526]
RARA (101036514): retinoic acid receptor alpha isoform X2 [K08527]
PPARG (101028278): peroxisome proliferator-activated receptor gamma [K08530]
NR4A3 (101044793): nuclear receptor subfamily 4 group A member 3 [K08559]
CDK14 (101033834): cyclin-dependent kinase 14 isoform X2 [K08821; EC 2.7.11.22]
BMP2K (101035964): BMP-2-inducible protein kinase isoform X1 [K08854; EC 2.7.11.1]
ATF1 (101033436): cyclic AMP-dependent transcription factor ATF-1 isoform X1 [K09053]
CEBPA (104651063): LOW QUALITY PROTEIN: CCAAT/enhancer-binding protein alpha [K09055]
TCF3 (101028931): transcription factor E2-alpha isoform X2 [K09063]
TFE3 (101030478): transcription factor E3 isoform X1 [K09105]
MYCN (101048456): N-myc proto-oncogene protein [K09109]
KMT2A (101029847): histone-lysine N-methyltransferase 2A [K09186; EC 2.1.1.354]
WT1 (101027475): Wilms tumor protein isoform X1 [K09234]
REL (101049844): proto-oncogene c-Rel [K09254]
RUNX2 (101034272): runt-related transcription factor 2 isoform X1 [K09278]
HMGA2 (101047981): high mobility group protein HMGI-C [K09283]
PAX8 (101036832): paired box protein Pax-8 isoform X1 [K09293]
ZEB1 (101044327): zinc finger E-box-binding homeobox 1 isoform X1 [K09299]
TLX1 (101048801): T-cell leukemia homeobox protein 1 [K09340]
PBX1 (101050091): pre-B-cell leukemia transcription factor 1 isoform X1 [K09355]
PAX7 (101040600): paired box protein Pax-7 isoform X1 [K09381]
PAX3 (101042763): paired box protein Pax-3 isoform X3 [K09381]
PAX5 (101046586): paired box protein Pax-5 isoform X1 [K09383]
ETV1 (101045529): ETS translocation variant 1 [K09431]
ERG (101046309): transcriptional regulator ERG isoform X2 [K09435]
FLI1 (101035330): Friend leukemia integration 1 transcription factor [K09436]
FEV (101028799): protein FEV [K09437]
SPI1 (101028746): transcription factor PU.1 isoform X2 [K09438]
MITF (101044788): microphthalmia-associated transcription factor isoform X2 [K09455]
TMPRSS2 (101041327): transmembrane protease serine 2 isoform X2 [K09633; EC 3.4.21.122]
CXCL8 (101049298): interleukin-8 [K10030]
CEBPE (101034696): CCAAT/enhancer-binding protein epsilon [K10051]
RUNX1T1 (101046150): protein CBFA2T1 isoform X1 [K10053]
PML (101042469): protein PML isoform X1 [K10054; EC 2.3.2.-]
ZBTB16 (101046694): zinc finger and BTB domain-containing protein 16 [K10055]
JUP (101049756): junction plakoglobin [K10056]
DDB2 (101027903): DNA damage-binding protein 2 isoform X2 [K10140]
CCND2 (101049141): G1/S-specific cyclin-D2 [K10151]
ZBTB17 (101048455): zinc finger and BTB domain-containing protein 17 isoform X4 [K10500]
101031681: uncharacterized protein LOC101031681 [K10785]
MPO (101046117): myeloperoxidase [K10789; EC 1.11.2.2]
101028819: uncharacterized protein LOC101028819 [K11253]
101033898: histone H3.3-like [K11253]
H3F3B (101035378): histone H3.3 [K11253]
101036450: histone H3.3-like [K11253]
101042862: histone H3.3C-like [K11253]
101044173: histone H3.1 [K11253]
101044508: uncharacterized protein LOC101044508 [K11253]
101045345: LOW QUALITY PROTEIN: histone H3-like centromeric protein CSE4 [K11253]
101047671: histone H3.1 [K11253]
101049182: histone H3.3-like [K11253]
101050706: histone H3.3-like [K11253]
101052568: LOW QUALITY PROTEIN: uncharacterized protein LOC101052568 [K11253]
101052860: histone H3.3-like [K11253]
101053187: histone H3 [K11253]
101053540: histone H3.3-like [K11253]
101053838: histone H3.1-like [K11253]
H3F3A (101053968): histone H3.3 [K11253]
101054486: histone H3.1 [K11253]
104650370: histone H3.1-like [K11253]
104653169: histone H3.3C-like [K11253]
SUPT3H (101045639): transcription initiation protein SPT3 homolog [K11313]
WHSC1 (101052056): histone-lysine N-methyltransferase NSD2 isoform X1 [K11424; EC 2.1.1.357]
DOT1L (101038132): histone-lysine N-methyltransferase, H3 lysine-79 specific isoform X1 [K11427; EC 2.1.1.360]
KDM6A (101030793): lysine-specific demethylase 6A isoform X7 [K11447; EC 1.14.11.68]
JMJD1C (101046736): probable JmjC domain-containing histone demethylation protein 2C [K11449; EC 1.14.11.-]
BMI1 (101028625): polycomb complex protein BMI-1 [K11459]
SIN3A (101031149): paired amphipathic helix protein Sin3a [K11644]
DDX5 (101044489): probable ATP-dependent RNA helicase DDX5 [K12823; EC 5.6.2.7]
FUS (101037596): RNA-binding protein FUS [K13098]
101046669: RNA-binding protein FUS [K13098]
PRCC (101036353): proline-rich protein PRCC [K13105]
EWSR1 (101048688): RNA-binding protein EWS isoform X2 [K13209]
BAK1 (101041291): bcl-2 homologous antagonist/killer [K14021]
NFKBIZ (101043380): NF-kappa-B inhibitor zeta [K14242]
101041530: LOW QUALITY PROTEIN: TATA-binding protein-associated factor 2N-like [K14651]
TAF15 (101046318): TATA-binding protein-associated factor 2N [K14651]
MEN1 (101054218): menin [K14970]
AFF1 (101050392): AF4/FMR2 family member 1 isoform X3 [K15184]
MLLT3 (101036629): protein AF-9 [K15187]
MLLT1 (101042741): protein ENL [K15187]
CCNT1 (101038646): cyclin-T1 [K15188]
CCNT2 (101042389): cyclin-T2 [K15188]
SLC45A3 (101044990): solute carrier family 45, member 3 [K15379]
ARNT2 (101033734): aryl hydrocarbon receptor nuclear translocator 2 isoform X2 [K15589]
ETV4 (101042261): ETS translocation variant 4 isoform X1 [K15592]
ETV5 (101052884): ETS translocation variant 5 [K15593]
LYL1 (101042244): protein lyl-1 isoform X2 [K15604]
KLF3 (101032191): Krueppel-like factor 3 [K15605]
TLX3 (101046973): T-cell leukemia homeobox protein 3 [K15607]
PBX3 (101047852): pre-B-cell leukemia transcription factor 3 isoform X1 [K15610]
LMO2 (101029709): rhombotin-2 [K15612]
MEIS1 (101031732): homeobox protein Meis1 isoform X3 [K15613]
SIX1 (101041503): homeobox protein SIX1 [K15614]
SIX4 (101041811): homeobox protein SIX4 isoform X2 [K15615]
EYA1 (101033362): eyes absent homolog 1 isoform X1 [K15616; EC 3.1.3.48]
LDB1 (101030469): LIM domain-binding protein 1 [K15617]
BCL6 (101034308): B-cell lymphoma 6 protein [K15618]
SPINT1 (101032978): kunitz-type protease inhibitor 1 [K15619]
BAIAP3 (101042898): BAI1-associated protein 3 [K15621]
MLF1 (101037783): myeloid leukemia factor 1 [K15622]
SS18 (101041706): protein SSXT isoform X3 [K15623]
SS18L1 (101047269): calcium-responsive transactivator isoform X1 [K15623]
NUPR1 (101043959): nuclear protein 1 [K15626]
ASPSCR1 (101046428): tether containing UBX domain for GLUT4 [K15627]
BIRC2 (101027816): baculoviral IAP repeat-containing protein 2 isoform X1 [K16060]
BIRC3 (101043827): baculoviral IAP repeat-containing protein 3 [K16060]
HOXA10 (101050135): homeobox protein Hox-A10 [K17443]
ID2 (101052660): DNA-binding protein inhibitor ID-2 [K17693]
DUSP6 (101048106): dual specificity protein phosphatase 6 [K21946; EC 3.1.3.16, 3.1.3.48]
HOXA9 (101050581): homeobox protein Hox-A9 isoform X1 [K21950]
HOXA11 (101046444): homeobox protein Hox-A11 [K21951]
BCL11B (101032628): B-cell lymphoma/leukemia 11B [K22046]
